A KEGG organism pathway
Organism: Physcomitrium patens (spreading earthmoss) (Eukaryotes > Plants > other Land plants > Mosses)
Projected from a reference pathway through KEGG orthologs, so not all of it need apply to this organism.

Reaction sequence 1
(1) Phytyl diphosphate + Homogentisate => 2-Methyl-6-phytylquinol. Phytyl diphosphate + Homogentisate <=> 2-Methyl-6-phytylquinol + Diphosphate + CO2 (R07500, EC 2.5.1.115). Catalysed by homogentisate phytyltransferase / homogentisate geranylgeranyltransferase: 112284137, 112289018, 112295124.
(2) 2-Methyl-6-phytylquinol => 2,3-Dimethyl-5-phytylquinol. 2-Methyl-6-phytylquinol + S-Adenosyl-L-methionine <=> 2,3-Dimethyl-5-phytylquinol + S-Adenosyl-L-homocysteine (R07501, EC 2.1.1.295). Catalysed by MPBQ/MSBQ methyltransferase: 112280584, 112281506.
(3) 2,3-Dimethyl-5-phytylquinol <=> gamma-Tocopherol (R07502, EC 5.5.1.24). Catalysed by tocopherol cyclase: 112273462, 112284896.
(4) gamma-Tocopherol => alpha-Tocopherol. S-Adenosyl-L-methionine + gamma-Tocopherol <=> S-Adenosyl-L-homocysteine + alpha-Tocopherol (R07236, EC 2.1.1.95). Catalysed by tocopherol O-methyltransferase: 112288826.
(5) From the product of step 1: 2-Methyl-6-phytylquinol <=> delta-Tocopherol (R07503, EC 5.5.1.24). Catalysed by tocopherol cyclase: 112273462, 112284896.
(6) delta-Tocopherol => beta-Tocopherol. delta-Tocopherol + S-Adenosyl-L-methionine <=> beta-Tocopherol + S-Adenosyl-L-homocysteine (R07504, EC 2.1.1.95). Catalysed by tocopherol O-methyltransferase: 112288826.
(7) From the substrate of step 1: Geranylgeranyl diphosphate + Homogentisate => 6-Geranylgeranyl-2-methylbenzene-1,4-diol. Geranylgeranyl diphosphate + Homogentisate <=> Diphosphate + 6-Geranylgeranyl-2-methylbenzene-1,4-diol + CO2 (R10708, EC 2.5.1.116). Catalysed by homogentisate phytyltransferase / homogentisate geranylgeranyltransferase: 112284137, 112289018, 112295124.
(8) 6-Geranylgeranyl-2-methylbenzene-1,4-diol => 6-Geranylgeranyl-2,3-dimethylbenzene-1,4-diol. S-Adenosyl-L-methionine + 6-Geranylgeranyl-2-methylbenzene-1,4-diol <=> S-Adenosyl-L-homocysteine + 6-Geranylgeranyl-2,3-dimethylbenzene-1,4-diol (R10710, EC 2.1.1.295). Catalysed by MPBQ/MSBQ methyltransferase: 112280584, 112281506.
(9) 6-Geranylgeranyl-2,3-dimethylbenzene-1,4-diol => gamma-Tocotrienol. gamma-Tocotrienol <=> 6-Geranylgeranyl-2,3-dimethylbenzene-1,4-diol (R10624, EC 5.5.1.24). Catalysed by tocopherol cyclase: 112273462, 112284896.
(10) gamma-Tocotrienol => alpha-Tocotrienol. S-Adenosyl-L-methionine + gamma-Tocotrienol <=> S-Adenosyl-L-homocysteine + alpha-Tocotrienol (R10491, EC 2.1.1.95). Catalysed by tocopherol O-methyltransferase: 112288826.
(11) From the product of step 7: 6-Geranylgeranyl-2-methylbenzene-1,4-diol => delta-Tocotrienol. delta-Tocotrienol <=> 6-Geranylgeranyl-2-methylbenzene-1,4-diol (R10623, EC 5.5.1.24). Catalysed by tocopherol cyclase: 112273462, 112284896.
(12) delta-Tocotrienol => beta-Tocotrienol. S-Adenosyl-L-methionine + delta-Tocotrienol <=> S-Adenosyl-L-homocysteine + beta-Tocotrienol (R10492, EC 2.1.1.95). Catalysed by tocopherol O-methyltransferase: 112288826.

Reaction sequence 2 (genes listed for only part of it)
(1) Chorismate <=> Isochorismate (R01717, EC 5.4.4.2). Catalysed by isochorismate synthase / 2-succinyl-5-enolpyruvyl-6-hydroxy-3-cyclohexene-1-carboxylate synthase / 2-succinyl-6-hydroxy-2,4-cyclohexadiene-1-carboxylate synthase / o-succinylbenzoate synthase: 112287061.
(2) Isochorismate => 2-Succinyl-5-enolpyruvyl-6-hydroxy-3-cyclohexene-1-carboxylate. Isochorismate + 2-Oxoglutarate <=> 2-Succinyl-5-enolpyruvyl-6-hydroxy-3-cyclohexene-1-carboxylate + CO2 (R08165, EC 2.2.1.9). Catalysed by isochorismate synthase / 2-succinyl-5-enolpyruvyl-6-hydroxy-3-cyclohexene-1-carboxylate synthase / 2-succinyl-6-hydroxy-2,4-cyclohexadiene-1-carboxylate synthase / o-succinylbenzoate synthase: 112287061.
(3) 2-Succinyl-5-enolpyruvyl-6-hydroxy-3-cyclohexene-1-carboxylate => (1R,6R)-6-Hydroxy-2-succinylcyclohexa-2,4-diene-1-carboxylate. 2-Succinyl-5-enolpyruvyl-6-hydroxy-3-cyclohexene-1-carboxylate <=> (1R,6R)-6-Hydroxy-2-succinylcyclohexa-2,4-diene-1-carboxylate + Pyruvate (R08166, EC 4.2.99.20). Catalysed by isochorismate synthase / 2-succinyl-5-enolpyruvyl-6-hydroxy-3-cyclohexene-1-carboxylate synthase / 2-succinyl-6-hydroxy-2,4-cyclohexadiene-1-carboxylate synthase / o-succinylbenzoate synthase: 112287061.
(4) (1R,6R)-6-Hydroxy-2-succinylcyclohexa-2,4-diene-1-carboxylate => 2-Succinylbenzoate. 2-Succinylbenzoate + H2O <=> (1R,6R)-6-Hydroxy-2-succinylcyclohexa-2,4-diene-1-carboxylate (R04031, EC 4.2.1.113). Catalysed by isochorismate synthase / 2-succinyl-5-enolpyruvyl-6-hydroxy-3-cyclohexene-1-carboxylate synthase / 2-succinyl-6-hydroxy-2,4-cyclohexadiene-1-carboxylate synthase / o-succinylbenzoate synthase: 112287061.
(5) 2-Succinylbenzoate => 2-Succinylbenzoyl-CoA. ATP + 2-Succinylbenzoate + CoA <=> AMP + Diphosphate + 2-Succinylbenzoyl-CoA (R04030, EC 6.2.1.26). Catalysed by o-succinylbenzoate---CoA ligase: 112287662.
(6) 2-Succinylbenzoyl-CoA <=> 1,4-Dihydroxy-2-naphthoyl-CoA. 2-Succinylbenzoyl-CoA <=> 1,4-Dihydroxy-2-naphthoyl-CoA + H2O (R07263, EC 4.1.3.36). Catalysed by naphthoate synthase: 112295993.
(7) 1,4-Dihydroxy-2-naphthoyl-CoA => 1,4-Dihydroxy-2-naphthoate. 1,4-Dihydroxy-2-naphthoyl-CoA + H2O <=> 1,4-Dihydroxy-2-naphthoate + CoA (R07262, EC 3.1.2.28). Catalysed by 1,4-dihydroxy-2-naphthoyl-CoA hydrolase: 112276463, 112282853, 112275571.
(8) 1,4-Dihydroxy-2-naphthoate => 2-Carboxy-1,4-naphthoquinone. Reaction R12254. No gene is listed for this step.
(9) 2-Carboxy-1,4-naphthoquinone + Phytyl diphosphate => 2-Phytyl-1,4-naphthoquinone. Phytyl diphosphate + 2-Carboxy-1,4-naphthoquinone <=> 2-Phytyl-1,4-naphthoquinone + Diphosphate + CO2 (R12255, EC 2.5.1.130). Catalysed by 2-carboxy-1,4-naphthoquinone phytyltransferase: 112292862.
(10) 2-Phytyl-1,4-naphthoquinone => Demethylphylloquinol. 2-Phytyl-1,4-naphthoquinone + NADPH + H+ <=> Demethylphylloquinol + NADP+ (R11061, EC 1.6.5.12). Catalysed by demethylphylloquinone reductase: 112277043.
(11) Demethylphylloquinol => Phylloquinol. Demethylphylloquinol + S-Adenosyl-L-methionine <=> Phylloquinol + S-Adenosyl-L-homocysteine (R04994, EC 2.1.1.329). Catalysed by demethylphylloquinol methyltransferase: 112282043.

Reaction sequence 3
(1) Homogentisate + all-trans-Nonaprenyl diphosphate => 2-Methyl-6-solanyl-1,4-benzoquinol. Homogentisate + all-trans-Nonaprenyl diphosphate <=> 2-Methyl-6-solanyl-1,4-benzoquinol + Diphosphate + CO2 (R08782, EC 2.5.1.117). Catalysed by homogentisate solanesyltransferase: 112292815.
(2) 2-Methyl-6-solanyl-1,4-benzoquinol => Plastoquinol-9. S-Adenosyl-L-methionine + 2-Methyl-6-solanyl-1,4-benzoquinol <=> S-Adenosyl-L-homocysteine + Plastoquinol-9 (R10709, EC 2.1.1.295). Catalysed by MPBQ/MSBQ methyltransferase: 112280584, 112281506.

Reaction sequence 4 (genes listed for only part of it)
(1) 4-Hydroxybenzoate + all-trans-Polyprenyl diphosphate => 4-Hydroxy-3-polyprenylbenzoate. all-trans-Polyprenyl diphosphate + 4-Hydroxybenzoate <=> 4-Hydroxy-3-polyprenylbenzoate + Diphosphate (R05000, EC 2.5.1.39). Catalysed by 4-hydroxybenzoate polyprenyltransferase: 112294626.
(2) 4-Hydroxy-3-polyprenylbenzoate => 3,4-Dihydroxy-5-polyprenylbenzoate. 4-Hydroxy-3-polyprenylbenzoate + 2 Reduced [2Fe-2S] ferredoxin + Oxygen + 2 H+ <=> 3,4-Dihydroxy-5-polyprenylbenzoate + 2 Oxidized [2Fe-2S] ferredoxin + H2O (R08770, EC 1.14.15.45). Catalysed by 4-hydroxy-3-polyprenylbenzoate 5-hydroxylase / 2-methoxy-6-polyprenylphenol 4-hydroxylase: 112277930.
(3) 3,4-Dihydroxy-5-polyprenylbenzoate => 3-Methoxy-4-hydroxy-5-polyprenylbenzoate. 3,4-Dihydroxy-5-polyprenylbenzoate + S-Adenosyl-L-methionine <=> 3-Methoxy-4-hydroxy-5-polyprenylbenzoate + S-Adenosyl-L-homocysteine (R08771, EC 2.1.1.114). Catalysed by polyprenyldihydroxybenzoate methyltransferase / 3-demethylubiquinol 3-O-methyltransferase: 112293916.
(4) 3-Methoxy-4-hydroxy-5-polyprenylbenzoate => 2-Polyprenyl-6-methoxyphenol. 3-Methoxy-4-hydroxy-5-polyprenylbenzoate <=> 2-Polyprenyl-6-methoxyphenol + CO2 (R08772, EC 4.1.1.130). Catalysed by 4-hydroxy-3-methoxy-5-polyprenylbenzoate decarboxylase: 112293758.
(5) 2-Polyprenyl-6-methoxyphenol => 2-Methoxy-6-all-trans-polyprenyl-1,4-benzoquinol. 2-Polyprenyl-6-methoxyphenol + 2 Reduced [2Fe-2S] ferredoxin + Oxygen + 2 H+ <=> 2-Methoxy-6-all-trans-polyprenyl-1,4-benzoquinol + 2 Oxidized [2Fe-2S] ferredoxin + H2O (R13426, EC 1.14.15.46). Catalysed by 4-hydroxy-3-polyprenylbenzoate 5-hydroxylase / 2-methoxy-6-polyprenylphenol 4-hydroxylase: 112277930.
(6) 2-Methoxy-6-all-trans-polyprenyl-1,4-benzoquinol => 5-Methoxy-2-methyl-3-(all-trans-polyprenyl)benzene-1,4-diol. S-Adenosyl-L-methionine + 2-Methoxy-6-all-trans-polyprenyl-1,4-benzoquinol <=> S-Adenosyl-L-homocysteine + 5-Methoxy-2-methyl-3-(all-trans-polyprenyl)benzene-1,4-diol (R09737, EC 2.1.1.201). Catalysed by 2-methoxy-6-polyprenyl-1,4-benzoquinol methylase: 112280409.
(7) 5-Methoxy-2-methyl-3-(all-trans-polyprenyl)benzene-1,4-diol <=> 2-Polyprenyl-3-methyl-6-methoxy-1,4-benzoquinone. Reaction R13456. No gene is listed for this step.
(8) 2-Polyprenyl-3-methyl-6-methoxy-1,4-benzoquinone => 2-Polyprenyl-3-methyl-5-hydroxy-6-methoxy-1,4-benzoquinone. Reaction R13408. No gene is listed for this step.
(9) 2-Polyprenyl-3-methyl-5-hydroxy-6-methoxy-1,4-benzoquinone <=> Ubiquinone. 2-Polyprenyl-3-methyl-5-hydroxy-6-methoxy-1,4-benzoquinone + S-Adenosyl-L-methionine <=> Ubiquinone + S-Adenosyl-L-homocysteine (R08781, EC 2.1.1.64). Catalysed by polyprenyldihydroxybenzoate methyltransferase / 3-demethylubiquinol 3-O-methyltransferase: 112293916.

Further reactions
* Phylloquinone => Phylloquinol. Phylloquinone + NADH + H+ <=> Phylloquinol + NAD+ (R03816, EC 1.6.5.2). Catalysed by NAD(P)H dehydrogenase (quinone): 112274137, 112280527, 112289413, 112287607.
* Menaquinone => Menaquinol. Menaquinone + H+ + NADH <=> Menaquinol + NAD+ (R02964, EC 1.6.5.2). Catalysed by NAD(P)H dehydrogenase (quinone): 112274137, 112280527, 112289413, 112287607.
* L-Tyrosine => 3-(4-Hydroxyphenyl)pyruvate. L-Tyrosine + 2-Oxoglutarate <=> 3-(4-Hydroxyphenyl)pyruvate + L-Glutamate (R00734, EC 2.6.1.5). Catalysed by tyrosine aminotransferase: 112275296.
* 3-(4-Hydroxyphenyl)pyruvate => Homogentisate. 3-(4-Hydroxyphenyl)pyruvate + Oxygen <=> Homogentisate + CO2 (R02521, EC 1.13.11.27). Catalysed by 4-hydroxyphenylpyruvate dioxygenase: 112279802, 112278873.
* 4-Coumarate => p-Coumaroyl-CoA. ATP + 4-Coumarate + CoA <=> AMP + Diphosphate + p-Coumaroyl-CoA (R01616, EC 6.2.1.12). Catalysed by 4-coumarate--CoA ligase: 112272825, 112279854, 112279622, 112273830, 112274681, 112295246, 112286600, 112290518, 112285944.
* 2-Hexaprenyl-3-methyl-5-hydroxy-6-methoxy-1,4-benzoquinone => Ubiquinone. 2-Hexaprenyl-3-methyl-5-hydroxy-6-methoxy-1,4-benzoquinone + S-Adenosyl-L-methionine <=> Ubiquinone-6 + S-Adenosyl-L-homocysteine (R02175, EC 2.1.1.64). Catalysed by polyprenyldihydroxybenzoate methyltransferase / 3-demethylubiquinol 3-O-methyltransferase: 112293916.
* trans-Cinnamate => 4-Coumarate. trans-Cinnamate + [Reduced NADPH---hemoprotein reductase] + Oxygen <=> 4-Coumarate + [Oxidized NADPH---hemoprotein reductase] + H2O (R02253, EC 1.14.14.91). Catalysed by trans-cinnamate 4-monooxygenase: 112277388, 112281483, 112279424, 112290352.
* S-Adenosyl-L-methionine + 3-Demethylubiquinone-9 <=> S-Adenosyl-L-homocysteine + Ubiquinone-9 (R07235, EC 2.1.1.64). Catalysed by polyprenyldihydroxybenzoate methyltransferase / 3-demethylubiquinol 3-O-methyltransferase: 112293916.
* 2-Polyprenyl-6-methoxyphenol + Oxygen <=> 2-Polyprenyl-6-methoxy-1,4-benzoquinone + H2O (R08773, EC 1.14.13.-). Catalysed by 4-hydroxy-3-polyprenylbenzoate 5-hydroxylase / 2-methoxy-6-polyprenylphenol 4-hydroxylase: 112277930.
* 2-Polyprenyl-6-methoxy-1,4-benzoquinone + S-Adenosyl-L-methionine <=> 2-Polyprenyl-3-methyl-6-methoxy-1,4-benzoquinone + S-Adenosyl-L-homocysteine (R08774). Catalysed by 2-methoxy-6-polyprenyl-1,4-benzoquinol methylase: 112280409.

Compounds on the reference map, across all species
L-Tyrosine; 4-Hydroxybenzoate; p-Coumaroyl-CoA; Chorismate; Geranyl diphosphate; Geranylgeranyl diphosphate; Ubiquinol; trans-Cinnamate; Homogentisate; 4-Coumarate; Menaquinone; Isochorismate; 3-(4-Hydroxyphenyl)pyruvate; Phylloquinone; alpha-Tocopherol; gamma-Tocopherol; 2-Succinylbenzoate; 4-Hydroxybenzoyl-CoA; 2-Succinylbenzoyl-CoA; Phylloquinol; 1,4-Dihydroxy-2-naphthoate; (R)-3-(4-Hydroxyphenyl)lactate; 4-(beta-D-Glucosyloxy)benzoate; all-trans-Nonaprenyl diphosphate; Phytyl diphosphate; 2-Polyprenylphenol; (1R,6R)-6-Hydroxy-2-succinylcyclohexa-2,4-diene-1-carboxylate; Menaquinol; all-trans-Polyprenyl diphosphate; 4-Hydroxy-3-polyprenylbenzoate; Vitamin K1 epoxide; Spirodilactone; Geranylhydroquinone; 2-Phytyl-1,4-naphthoquinone; delta-Tocopherol; beta-Tocopherol; alpha-Tocotrienol; beta-Tocotrienol; gamma-Tocotrienol; delta-Tocotrienol; 1,4-Dihydroxy-2-naphthoyl-CoA; 2-Methyl-6-phytylquinol; 2,3-Dimethyl-5-phytylquinol; 2-Succinyl-5-enolpyruvyl-6-hydroxy-3-cyclohexene-1-carboxylate; Plastoquinol-9; Futalosine; Dehypoxanthine futalosine; Cyclic dehypoxanthine futalosine; 1,4-Dihydroxy-6-naphthoate; Shikonin; 2-Polyprenyl-6-hydroxyphenol; 2-Polyprenyl-6-methoxyphenol; 3,4-Dihydroxy-5-polyprenylbenzoate; 3-Methoxy-4-hydroxy-5-polyprenylbenzoate; 2-Methyl-6-solanyl-1,4-benzoquinol; Geranyl-hydroxybenzoate; 3''-Hydroxy-geranylhydroquinone; Deoxyshikonin; Dihydroechinofuran; Dihydroshikonofuran; Demethylmenaquinol; 2-Methoxy-6-all-trans-polyprenyl-1,4-benzoquinol; 5-Methoxy-2-methyl-3-(all-trans-polyprenyl)benzene-1,4-diol; 2,3-Epoxymenaquinone; 6-Geranylgeranyl-2-methylbenzene-1,4-diol; 6-Geranylgeranyl-2,3-dimethylbenzene-1,4-diol; 3-[(1-Carboxyvinyl)oxy]benzoate; 6-Amino-6-deoxyfutalosine; Demethylphylloquinol; 3-Demethylubiquinol; 2-Carboxy-1,4-naphthoquinone

The pathway described above: Ubiquinone and other terpenoid-quinone biosynthesis - Physcomitrium patens (spreading earthmoss)
KEGG pathway ppp00130
Class: Metabolism > Metabolism of cofactors and vitamins

Ubiquinone (UQ), also called coenzyme Q, and plastoquinone (PQ) are electron carriers in oxidative phosphorylation and photosynthesis, respectively. The quinoid nucleus of ubiquinone is derived from the shikimate pathway; 4-hydroxybenzoate is directly formed from chorismate in bacteria, while it can be formed from either chorismate or tyrosine in yeast. The following biosynthesis of terpenoid moiety involves reactions of prenylation, decarboxylation, and three hydroxylations alternating with three methylations. The order of these reactions are somewhat different between bacteria and yeast. Phylloquinone (vitamin K1), menaquinone (vitamin K2), and tocopherol (vitamin E) are fat-soluble vitamins. Phylloquinone is a compound present in all photosynthetic plants serving as a cofactor for photosystem I-mediated electron transport. Menaquinone is an obligatory component of the electron-transfer pathway in bacteria.

Modules complete in this genome
* Tocopherol/tocotorienol biosynthesis, homogentisate + phytyl/geranylgeranyl-PP => tocopherol/tocotorienol (M00112)
* Phylloquinone biosynthesis, chorismate (+ phytyl-PP) => phylloquinol (M00932)
* Plastoquinone biosynthesis, homogentisate + solanesyl-PP => plastoquinol (M00933)

Related pathways
* Oxidative phosphorylation; Phenylalanine, tyrosine and tryptophan biosynthesis; Terpenoid backbone biosynthesis; Phenylpropanoid biosynthesis
